# Vitamin B6 metabolism - Adelges cooleyi (spruce gall adelgid)
KEGG pathway acoo00750
Organism: Adelges cooleyi (spruce gall adelgid) (Eukaryotes > Animals > Insects > other Insecta)
Derived from the reference map by orthology, which does not show that the pathway is active here.
Class: Metabolism > Metabolism of cofactors and vitamins

Reactions:
  2-Oxo-3-hydroxy-4-phosphobutanoate <=> O-Phospho-4-hydroxy-L-threonine. O-Phospho-4-hydroxy-L-threonine + 2-Oxoglutarate <=> 2-Oxo-3-hydroxy-4-phosphobutanoate + L-Glutamate (R05085, EC 2.6.1.52). Catalysed by phosphoserine aminotransferase: 126832929.
  Pyridoxine phosphate => Pyridoxal phosphate. Pyridoxine phosphate + Oxygen <=> Hydrogen peroxide + Pyridoxal phosphate (R00278, EC 1.4.3.5). Catalysed by pyridoxamine 5'-phosphate oxidase: 126836433.
  Pyridoxal => Pyridoxal phosphate. ATP + Pyridoxal <=> ADP + Pyridoxal phosphate (R00174, EC 2.7.1.35). Catalysed by pyridoxine kinase: 126836562, 126840421.
  Pyridoxal phosphate => Pyridoxal. Pyridoxal phosphate + H2O <=> Pyridoxal + Orthophosphate (R00173, EC 3.1.3.74). Catalysed by pyridoxal phosphate phosphatase PHOSPHO2: 126839008.
  Pyridoxine <=> Pyridoxal. Pyridoxine + Oxygen <=> Pyridoxal + Hydrogen peroxide (R01711, EC 1.4.3.5). Catalysed by pyridoxamine 5'-phosphate oxidase: 126836433.
  Pyridoxine => Pyridoxine phosphate. ATP + Pyridoxine <=> ADP + Pyridoxine phosphate (R01909, EC 2.7.1.35). Catalysed by pyridoxine kinase: 126836562, 126840421.
  Pyridoxine phosphate => Pyridoxine. Pyridoxine + Orthophosphate <=> Pyridoxine phosphate + H2O (R01911, EC 3.1.3.74). Catalysed by pyridoxal phosphate phosphatase PHOSPHO2: 126839008.
  Pyridoxamine phosphate => Pyridoxal phosphate. Pyridoxamine phosphate + H2O + Oxygen <=> Pyridoxal phosphate + Ammonia + Hydrogen peroxide (R00277, EC 1.4.3.5). Catalysed by pyridoxamine 5'-phosphate oxidase: 126836433.
  Pyridoxamine <=> Pyridoxal. Pyridoxamine + H2O + Oxygen <=> Pyridoxal + Ammonia + Hydrogen peroxide (R01710, EC 1.4.3.5). Catalysed by pyridoxamine 5'-phosphate oxidase: 126836433.
  Pyridoxamine => Pyridoxamine phosphate. ATP + Pyridoxamine <=> ADP + Pyridoxamine phosphate (R02493, EC 2.7.1.35). Catalysed by pyridoxine kinase: 126836562, 126840421.
  Pyridoxamine phosphate => Pyridoxamine. Pyridoxamine + Orthophosphate <=> Pyridoxamine phosphate + H2O (R02494, EC 3.1.3.74). Catalysed by pyridoxal phosphate phosphatase PHOSPHO2: 126839008.
